Pathway: RNA polymerase - Stutzerimonas balearica
KEGG pathway pbm03020
Organism: Stutzerimonas balearica (Prokaryotes > Bacteria > other Gammaproteobacteria > Stutzerimonas)
Derived from the reference map by orthology, which does not show that the pathway is active here.
Class: Genetic Information Processing > Transcription

[Genes]
rpoB (CL52_17725): DNA-directed RNA polymerase subunit beta [K03043; EC 2.7.7.6]
CL52_17720: DNA-directed RNA polymerase subunit beta' [K03046; EC 2.7.7.6]
CL52_17570: DNA-directed RNA polymerase subunit alpha [K03040; EC 2.7.7.6]
CL52_02120: DNA-directed RNA polymerase subunit omega [K03060; EC 2.7.7.6]
